# Ubiquinone and other terpenoid-quinone biosynthesis - Comamonas squillarum
KEGG pathway csqu00130
Organism: Comamonas squillarum (Prokaryotes > Bacteria > Betaproteobacteria > Comamonas)
Genes are placed on KEGG's reference pathway by orthology. The organism may not use every step.
Only part of this genome's gene assignments is listed here.
Class: Metabolism > Metabolism of cofactors and vitamins

[Reactions]
- 4-Hydroxybenzoate + all-trans-Polyprenyl diphosphate => 4-Hydroxy-3-polyprenylbenzoate. all-trans-Polyprenyl diphosphate + 4-Hydroxybenzoate <=> 4-Hydroxy-3-polyprenylbenzoate + Diphosphate (R05000, EC 2.5.1.39). Catalysed by 4-hydroxybenzoate polyprenyltransferase: ubiA (N4T19_13470).
- 2-Methoxy-6-all-trans-polyprenyl-1,4-benzoquinol => 5-Methoxy-2-methyl-3-(all-trans-polyprenyl)benzene-1,4-diol. S-Adenosyl-L-methionine + 2-Methoxy-6-all-trans-polyprenyl-1,4-benzoquinol <=> S-Adenosyl-L-homocysteine + 5-Methoxy-2-methyl-3-(all-trans-polyprenyl)benzene-1,4-diol (R09737, EC 2.1.1.201). Catalysed by demethylmenaquinone methyltransferase / 2-methoxy-6-polyprenyl-1,4-benzoquinol methylase: ubiE (N4T19_11565).
- Demethylmenaquinol => Menaquinol. Demethylmenaquinol + S-Adenosyl-L-methionine <=> Menaquinol + S-Adenosyl-L-homocysteine (R09736, EC 2.1.1.163). Catalysed by demethylmenaquinone methyltransferase / 2-methoxy-6-polyprenyl-1,4-benzoquinol methylase: ubiE.
- 2-Polyprenyl-6-hydroxyphenol => 2-Polyprenyl-6-methoxyphenol. 2-Polyprenyl-6-hydroxyphenol + S-Adenosyl-L-methionine <=> 2-Polyprenyl-6-methoxyphenol + S-Adenosyl-L-homocysteine (R08769, EC 2.1.1.222). Catalysed by 2-polyprenyl-6-hydroxyphenyl methylase / 3-demethylubiquinone-9 3-methyltransferase: ubiG (N4T19_08170).
- 3-Demethylubiquinol => Ubiquinol. S-Adenosyl-L-methionine + 3-Demethylubiquinol <=> S-Adenosyl-L-homocysteine + Ubiquinol (R12657, EC 2.1.1.64). Catalysed by 2-polyprenyl-6-hydroxyphenyl methylase / 3-demethylubiquinone-9 3-methyltransferase: ubiG.
- Phylloquinone => Phylloquinol. Phylloquinone + NADH + H+ <=> Phylloquinol + NAD+ (R03816, EC 1.6.5.2). Catalysed by NAD(P)H dehydrogenase (quinone): wrbA (N4T19_06690).
- Menaquinone => Menaquinol. Menaquinone + H+ + NADH <=> Menaquinol + NAD+ (R02964, EC 1.6.5.2). Catalysed by NAD(P)H dehydrogenase (quinone): wrbA.
- 4-Hydroxybenzoyl-CoA => 4-Hydroxybenzoate. 4-Hydroxybenzoyl-CoA + H2O <=> 4-Hydroxybenzoate + CoA (R01301, EC 3.1.2.23). Catalysed by 4-hydroxybenzoyl-CoA thioesterase: N4T19_13195.
- 2-Polyprenyl-6-methoxy-1,4-benzoquinone + S-Adenosyl-L-methionine <=> 2-Polyprenyl-3-methyl-6-methoxy-1,4-benzoquinone + S-Adenosyl-L-homocysteine (R08774). Catalysed by demethylmenaquinone methyltransferase / 2-methoxy-6-polyprenyl-1,4-benzoquinol methylase: ubiE.
